Znf775
Organism: Mus musculus (translated from human by orthology)
Evidence: text mining, prediction, high-throughput screens or automatic expansion of pathway diagrams; not curated as such by hand
Identifier: Q8BI73
Protein name: Zinc finger protein 775

Text-mined or predicted regulation:
1. Fos (Protein c-Fos) regulates transcription of Znf775 [ENCODE-proximal, PAZAR, DoRothEA confidence D; PMID 20139302]
2. Transcription factors without a cited paper, each regulates transcription of Znf775: Cebpa, Ctcf, E2f4, Egr1, Esr1, Ets1, Foxa1, Gata2, Gata3, Hnf4a, Mitf, Stat1, Tfap2c, Vdr, Znf263 [PAZAR, DoRothEA confidence D]; Esr2 [ReMap, DoRothEA confidence D]; Irf3 [ARACNe-GTEx, ReMap, DoRothEA confidence C]; Nfya [ENCODE-proximal, ReMap, DoRothEA confidence D]; Nfyb, Srebf1, Tcf4 [ENCODE-proximal]